# Predicted complex KDM5B-TSPYL6
Organism: Homo sapiens
Complex Portal accession: CPX-20607

Components:
- TSPYL6 (Testis-specific Y-encoded-like protein 6, UniProt Q8N831)
- KDM5B (Lysine-specific demethylase 5B, UniProt Q9UGL1)

hu.MAP: huMAP3_02809.1
Evidence: machine learning method evidence used in automatic assertion (ECO:0008004)